Glyoxylate and dicarboxylate metabolism - Mycolicibacterium holsaticum
KEGG pathway mhol00630
Organism: Mycolicibacterium holsaticum (Prokaryotes > Bacteria > Actinomycetota > Mycolicibacterium)
The steps and any description are KEGG's general ones. This genome's genes are matched to them by orthology.
Only part of this genome's gene assignments is listed here.
Class: Metabolism > Carbohydrate metabolism

## Propanoyl-CoA metabolism, propanoyl-CoA => succinyl-CoA (module M00741, partly present)
1) Propanoyl-CoA => (S)-Methylmalonyl-CoA. Reaction R01859.
2) (S)-Methylmalonyl-CoA => (R)-Methylmalonyl-CoA. (R)-Methylmalonyl-CoA <=> (S)-Methylmalonyl-CoA (R02765, EC 5.1.99.1). Catalysed by methylmalonyl-CoA/ethylmalonyl-CoA epimerase: mce (K3U96_07625).
3) (R)-Methylmalonyl-CoA <=> Succinyl-CoA (R00833, EC 5.4.99.2). Catalysed by methylmalonyl-CoA mutase: scpA (K3U96_14040), mutA (K3U96_14045); methylmalonyl-CoA mutase, C-terminal domain: K3U96_07900.

## Further reactions
Acetyl-CoA => Acetoacetyl-CoA. 2 Acetyl-CoA <=> CoA + Acetoacetyl-CoA (R00238, EC 2.3.1.9). Catalysed by acetyl-CoA C-acetyltransferase: K3U96_00365, K3U96_03180, K3U96_03250, K3U96_03385, K3U96_04225, K3U96_04925, K3U96_05790, K3U96_07630, K3U96_07950, K3U96_08620, K3U96_08705, K3U96_12595, K3U96_17850, K3U96_17920, K3U96_17980, K3U96_25290, K3U96_26285.
(2S)-Ethylmalonyl-CoA <=> (2R)-Ethylmalonyl-CoA (R09979, EC 5.1.99.1). Catalysed by methylmalonyl-CoA/ethylmalonyl-CoA epimerase: mce.
Hydrogen peroxide => Oxygen. 2 Hydrogen peroxide <=> Oxygen + 2 H2O (R00009, EC 1.11.1.6). Catalysed by catalase: K3U96_02195.
Glycine => Ammonia. Glycine + Tetrahydrofolate + NAD+ <=> 5,10-Methylenetetrahydrofolate + Ammonia + CO2 + NADH + H+ (R01221, EC 1.4.1.27). Catalysed by glycine cleavage system P protein (glycine dehydrogenase): gcvP (K3U96_12780); dihydrolipoyl dehydrogenase: lpdA (K3U96_02380), lpdA (K3U96_19050), lpdA (K3U96_23285); glycine cleavage system T protein (aminomethyltransferase): gcvT (K3U96_10990); glycine cleavage system H protein: gcvH (K3U96_12805).
Isocitrate => Glyoxylate. Isocitrate <=> Succinate + Glyoxylate (R00479, EC 4.1.3.1). Catalysed by isocitrate/methylisocitrate lyase: aceA (K3U96_12145), aceA (K3U96_23260).
D-Glycerate => 2-Phospho-D-glycerate. D-Glycerate + ATP <=> 2-Phospho-D-glycerate + ADP (R08572, EC 2.7.1.165). Catalysed by glycerate 2-kinase: K3U96_16660.
Acetate => Acetyl-CoA. ATP + Acetate + CoA <=> AMP + Diphosphate + Acetyl-CoA (R00235, EC 6.2.1.1). Catalysed by acetyl-CoA synthetase: acs (K3U96_02600).

## Modules complete in this genome
Glyoxylate cycle (M00012)
Glycine cleavage system (M00621)
